One subsystem of Afu_draft (panAsp-GEM), a genome-scale metabolic model of Aspergillus fumigatus: 3 reactions and 1 gene.
The model file names no subsystems; reactions are grouped by the subsystem or pathway that their identifiers have in BiGG, VMH, KEGG or MetaCyc, so a group may be only a fragment of its pathway.

1. 3,4-Dihydroxyphenylacetaldehyde:NAD+ oxidoreductase, EC 1.2.1.5, 1.2.1.29
   H2O + NAD(+) + 3,4-dihydroxyphenylacetaldehyde -> NADH + 3,4-dihydroxyphenylacetate  (peroxisome)
   Genes: cluster_5098
   Rhea 69083; KEGG R03300

2. 3,4-Dihydroxyphenylacetaldehyde:NAD+ oxidoreductase, EC 1.2.1.5, 1.2.1.29
   H2O + NAD(+) + 3,4-dihydroxyphenylacetaldehyde -> NADH + 3,4-dihydroxyphenylacetate  (cytoplasm)
   Genes: cluster_5098
   Rhea 69083; KEGG R03300

3. 3,4-Dihydroxyphenylacetaldehyde:NAD+ oxidoreductase, EC 1.2.1.5, 1.2.1.29
   H2O + NAD(+) + 3,4-dihydroxyphenylacetaldehyde -> NADH + 3,4-dihydroxyphenylacetate  (mitochondrion)
   Genes: cluster_5098
   Rhea 69083; KEGG R03300

Subsystem: Aromatic Acid Breakdown